Polyprenyl Metabolism in Pedobacter cryoconitis PAMC 27485
Subsystem of EMBL GEMs Pedobacter cryoconitis PAMC 27485, a genome-scale metabolic model of Pedobacter cryoconitis PAMC 27485. It holds 3 reactions and 1 gene.
The model file names no subsystems; reactions are grouped by the subsystem or pathway that their identifiers have in BiGG, VMH, KEGG or MetaCyc, so a group may be only a fragment of its pathway.

- Farnesyl diphosphate + 7 Isopentenyl diphosphate => 7 Diphosphate + All trans Decaprenyl diphosphate in the cytosol. Decaprenyl synthase (EC 2.5.1.91), encoded by WP_068403083.1.
- Isopentenyl diphosphate + All trans Decaprenyl diphosphate => Diphosphate + Undecaprenyl diphosphate in the cytosol. Undecaprenyl-diphosphate synthase, encoded by WP_068403083.1.
- 2-C-methyl-D-erythritol 2,4-cyclodiphosphate + H+ => 1-hydroxy-2-methyl-2-(E)-butenyl 4-diphosphate + H2O in the cytosol. 2C-methyl-D-erythritol 2,4 cyclodiphosphate dehydratase, no gene assigned.